Organism: marine gamma proteobacterium HTCC2143. Proteins placed by automatic annotation (unreviewed entries).

Sub-pathway: UDP-alpha-D-glucuronate from UDP-alpha-D-glucose
Step 1 of 1: UDP-glucose 6-dehydrogenase (EC 1.1.1.22). Genes: GP2143_01315 (A0YGK1)
  UDP-alpha-D-glucose + 2 NAD(+) + H2O = UDP-alpha-D-glucuronate + 2 NADH + 3 H(+) [RHEA:23596]

Pathway: UDP-alpha-D-glucuronate biosynthesis (nucleotide-sugar biosynthesis) in marine gamma proteobacterium HTCC2143.
